# PGSC0003DMG400027030 targets

Organism: Solanum tuberosum
Source: PlantRegMap
Method: promoter scan with the factor's binding motif, no further support

Genes with the motif in their promoter (383):
PGSC0003DMG400025972, PGSC0003DMG400002099, PGSC0003DMG400034100, PGSC0003DMG400008176, PGSC0003DMG400025255, PGSC0003DMG400001768, PGSC0003DMG400019338, PGSC0003DMG400013126, PGSC0003DMG400042227, PGSC0003DMG400027941, PGSC0003DMG400029654, PGSC0003DMG400021496, PGSC0003DMG400023260, PGSC0003DMG400000711, PGSC0003DMG400012510, PGSC0003DMG400011650, PGSC0003DMG400003194, PGSC0003DMG400011741, PGSC0003DMG400045196, PGSC0003DMG402013972, PGSC0003DMG400002842, PGSC0003DMG400018938, PGSC0003DMG400026257, PGSC0003DMG400007565, PGSC0003DMG400008095,
PGSC0003DMG400014776, PGSC0003DMG400025967, PGSC0003DMG400015883, PGSC0003DMG400044443, PGSC0003DMG400022471, PGSC0003DMG400004363, PGSC0003DMG400004663, PGSC0003DMG400030843, PGSC0003DMG400014936, PGSC0003DMG400011278, PGSC0003DMG400008104, PGSC0003DMG400020388, PGSC0003DMG400027047, PGSC0003DMG400026328, PGSC0003DMG400009881, PGSC0003DMG400027736, PGSC0003DMG400019907, PGSC0003DMG400013426, PGSC0003DMG400006166, PGSC0003DMG400001345, PGSC0003DMG400029171, PGSC0003DMG400006991, PGSC0003DMG400009010, PGSC0003DMG400020095, PGSC0003DMG400026589,
PGSC0003DMG400036522, PGSC0003DMG400022619, PGSC0003DMG400028267, PGSC0003DMG400026476, PGSC0003DMG402021239, PGSC0003DMG400022118, PGSC0003DMG400001901, PGSC0003DMG400039976, PGSC0003DMG400021827, PGSC0003DMG400010718, PGSC0003DMG400001184, PGSC0003DMG400013055, PGSC0003DMG400018566, PGSC0003DMG402001610, PGSC0003DMG400046040, PGSC0003DMG400022341, PGSC0003DMG400023513, PGSC0003DMG400001174, PGSC0003DMG400000028, PGSC0003DMG400028550, PGSC0003DMG400015769, PGSC0003DMG400028352, PGSC0003DMG400040940, PGSC0003DMG400010029, PGSC0003DMG400012914,
PGSC0003DMG400029073, PGSC0003DMG400005060, PGSC0003DMG400003516, PGSC0003DMG400012325, PGSC0003DMG400015639, PGSC0003DMG400026240, PGSC0003DMG403029613, PGSC0003DMG400039022, PGSC0003DMG400033077, PGSC0003DMG400022255, PGSC0003DMG400029879, PGSC0003DMG400023218, PGSC0003DMG400026956, PGSC0003DMG402014734, PGSC0003DMG400014763, PGSC0003DMG400000883, PGSC0003DMG400022205, PGSC0003DMG400031062, PGSC0003DMG400009147, PGSC0003DMG400010266, PGSC0003DMG400035422, PGSC0003DMG401007686, PGSC0003DMG400003079, PGSC0003DMG400013569, PGSC0003DMG400005968,
PGSC0003DMG400020812, PGSC0003DMG400031783, PGSC0003DMG400035723, PGSC0003DMG400030382, PGSC0003DMG400024978, PGSC0003DMG400030378, PGSC0003DMG400015854, PGSC0003DMG400015954, PGSC0003DMG400035782, PGSC0003DMG401023579, PGSC0003DMG400006954, PGSC0003DMG400020541, PGSC0003DMG400022194, PGSC0003DMG400021456, PGSC0003DMG400008323, PGSC0003DMG400036191, PGSC0003DMG400020144, PGSC0003DMG400000492, PGSC0003DMG400020330, PGSC0003DMG400047127, PGSC0003DMG400003925, PGSC0003DMG400011227, PGSC0003DMG402016070, PGSC0003DMG400045197, PGSC0003DMG400000124,
PGSC0003DMG400003589, PGSC0003DMG400003448, PGSC0003DMG402000361, PGSC0003DMG400009422, PGSC0003DMG400025097, PGSC0003DMG401025971, PGSC0003DMG401017043, PGSC0003DMG400045547, PGSC0003DMG401023438, PGSC0003DMG400027112, PGSC0003DMG402030114, PGSC0003DMG400009288, PGSC0003DMG402026984, PGSC0003DMG400011241, PGSC0003DMG400038659, PGSC0003DMG400043167, PGSC0003DMG400028275, PGSC0003DMG400015505, PGSC0003DMG400002149, PGSC0003DMG402007686, PGSC0003DMG400035196, PGSC0003DMG400011663, PGSC0003DMG400020470, PGSC0003DMG400045626, PGSC0003DMG400011749,
PGSC0003DMG400016261, PGSC0003DMG400030334, PGSC0003DMG400001449, PGSC0003DMG400023723, PGSC0003DMG400011564, PGSC0003DMG400000107, PGSC0003DMG400005804, PGSC0003DMG400001584, PGSC0003DMG400021481, PGSC0003DMG400042673, PGSC0003DMG400018724, PGSC0003DMG400040233, PGSC0003DMG400022659, PGSC0003DMG400028295, PGSC0003DMG400044308, PGSC0003DMG403016434, PGSC0003DMG400011307, PGSC0003DMG400003962, PGSC0003DMG400003040, PGSC0003DMG402013295, PGSC0003DMG400011529, PGSC0003DMG400023578, PGSC0003DMG400026332, PGSC0003DMG400015757, PGSC0003DMG401028385,
PGSC0003DMG400012571, PGSC0003DMG400014234, PGSC0003DMG400019174, PGSC0003DMG401012874, PGSC0003DMG400007682, PGSC0003DMG400030891, PGSC0003DMG400020365, PGSC0003DMG400023880, PGSC0003DMG400016801, PGSC0003DMG400011282, PGSC0003DMG400030052, PGSC0003DMG400023801, PGSC0003DMG400003996, PGSC0003DMG400030229, PGSC0003DMG400018361, PGSC0003DMG402025870, PGSC0003DMG402003010, PGSC0003DMG400034860, PGSC0003DMG400040050, PGSC0003DMG400000810, PGSC0003DMG400043752, PGSC0003DMG400033042, PGSC0003DMG400001205, PGSC0003DMG400000498, PGSC0003DMG400044461,
PGSC0003DMG400020578, PGSC0003DMG401017236, PGSC0003DMG400011183, PGSC0003DMG400005009, PGSC0003DMG401008204, PGSC0003DMG400031395, PGSC0003DMG400026356, PGSC0003DMG400040108, PGSC0003DMG401026202, PGSC0003DMG400040774, PGSC0003DMG400017448, PGSC0003DMG400017482, PGSC0003DMG400015575, PGSC0003DMG401028974, PGSC0003DMG400027903, PGSC0003DMG400003688, PGSC0003DMG401015682, PGSC0003DMG400027785, PGSC0003DMG400029746, PGSC0003DMG400024788, PGSC0003DMG400003894, PGSC0003DMG400030072, PGSC0003DMG400000434, PGSC0003DMG400004806, PGSC0003DMG400046345,
PGSC0003DMG400016263, PGSC0003DMG400044135, PGSC0003DMG400000264, PGSC0003DMG400046261, PGSC0003DMG400027159, PGSC0003DMG400014149, PGSC0003DMG400023905, PGSC0003DMG400014643, PGSC0003DMG400013513, PGSC0003DMG400021593, PGSC0003DMG400009948, PGSC0003DMG401012244, PGSC0003DMG400041495, PGSC0003DMG400004774, PGSC0003DMG400016727, PGSC0003DMG400033088, PGSC0003DMG400027773, PGSC0003DMG400014423, PGSC0003DMG400013398, PGSC0003DMG400038661, PGSC0003DMG401026514, PGSC0003DMG400013749, PGSC0003DMG400019278, PGSC0003DMG400027312, PGSC0003DMG400004913,
PGSC0003DMG400011330, PGSC0003DMG400021330, PGSC0003DMG400007868, PGSC0003DMG400007143, PGSC0003DMG400022532, PGSC0003DMG400023191, PGSC0003DMG400037113, PGSC0003DMG402024222, PGSC0003DMG400044834, PGSC0003DMG400024937, PGSC0003DMG400023695, PGSC0003DMG400016637, PGSC0003DMG400014280, PGSC0003DMG403024620, PGSC0003DMG400011591, PGSC0003DMG400015299, PGSC0003DMG400024727, PGSC0003DMG400003171, PGSC0003DMG400022996, PGSC0003DMG400005636, PGSC0003DMG400025860, PGSC0003DMG400019455, PGSC0003DMG400012303, PGSC0003DMG400030346, PGSC0003DMG400037690,
PGSC0003DMG400008940, PGSC0003DMG400016334, PGSC0003DMG401021876, PGSC0003DMG400015597, PGSC0003DMG400039077, PGSC0003DMG400022918, PGSC0003DMG401008489, PGSC0003DMG400002512, PGSC0003DMG400015607, PGSC0003DMG400027663, PGSC0003DMG400022208, PGSC0003DMG400026644, PGSC0003DMG400007005, PGSC0003DMG400022718, PGSC0003DMG400009547, PGSC0003DMG400000225, PGSC0003DMG400016591, PGSC0003DMG402012439, PGSC0003DMG400028221, PGSC0003DMG400013787, PGSC0003DMG400001191, PGSC0003DMG400011797, PGSC0003DMG400007631, PGSC0003DMG400005855, PGSC0003DMG400001905,
PGSC0003DMG401002397, PGSC0003DMG400014655, PGSC0003DMG400033879, PGSC0003DMG400021065, PGSC0003DMG400026656, PGSC0003DMG400033638, PGSC0003DMG400025165, PGSC0003DMG400007207, PGSC0003DMG400043628, PGSC0003DMG400025856, PGSC0003DMG400006358, PGSC0003DMG400028233, PGSC0003DMG400022831, PGSC0003DMG400037444, PGSC0003DMG400040930, PGSC0003DMG400000389, PGSC0003DMG400030877, PGSC0003DMG400009223, PGSC0003DMG400011500, PGSC0003DMG400027199, PGSC0003DMG400025608, PGSC0003DMG400026565, PGSC0003DMG400038778, PGSC0003DMG400019624, PGSC0003DMG400002046,
PGSC0003DMG400003682, PGSC0003DMG400034122, PGSC0003DMG400018194, PGSC0003DMG400001391, PGSC0003DMG400009434, PGSC0003DMG400003060, PGSC0003DMG400027265, PGSC0003DMG400004865, PGSC0003DMG400034469, PGSC0003DMG400029075, PGSC0003DMG400007192, PGSC0003DMG400014496, PGSC0003DMG400031298, PGSC0003DMG400035689, PGSC0003DMG400044608, PGSC0003DMG400025393, PGSC0003DMG400039553, PGSC0003DMG400027701, PGSC0003DMG400024775, PGSC0003DMG400035900, PGSC0003DMG400032782, PGSC0003DMG400000898, PGSC0003DMG400034326, PGSC0003DMG400019638, PGSC0003DMG400017235,
PGSC0003DMG400024647, PGSC0003DMG400027194, PGSC0003DMG400007866, PGSC0003DMG400018413, PGSC0003DMG400028384, PGSC0003DMG400036780, PGSC0003DMG400034673, PGSC0003DMG400010698, PGSC0003DMG402016244, PGSC0003DMG400026609, PGSC0003DMG400023063, PGSC0003DMG400026362, PGSC0003DMG400006098, WIN2, PGSC0003DMG400022922, PGSC0003DMG401020104, PGSC0003DMG400006620, PGSC0003DMG400003189, PGSC0003DMG400012415, PGSC0003DMG400024214, PGSC0003DMG400020566, PGSC0003DMG400029414, PGSC0003DMG400019005, PGSC0003DMG400023024, PGSC0003DMG400019258,
PGSC0003DMG402006646, PGSC0003DMG400007952, PGSC0003DMG400007204, PGSC0003DMG400007007, PGSC0003DMG400010989, PGSC0003DMG400004649, PGSC0003DMG400015238, PGSC0003DMG400025276
